# Biosynthesis of various plant secondary metabolites - Solimonas sp. K1W22B-7
KEGG pathway sok00999
Organism: Solimonas sp. K1W22B-7 (Prokaryotes > Bacteria > other Gammaproteobacteria > Solimonas)
Derived from the reference map by orthology, which does not show that the pathway is active here.
Class: Metabolism > Biosynthesis of other secondary metabolites

## Reactions
* L-Methionine => S-Adenosyl-L-methionine. Orthophosphate + Diphosphate + S-Adenosyl-L-methionine <=> ATP + L-Methionine + H2O (R00177, EC 2.5.1.6). Catalysed by S-adenosylmethionine synthetase: D0B54_20710.
* cis-beta-D-Glucosyl-2-hydroxycinnamate => cis-2-Hydroxycinnamate. cis-beta-D-Glucosyl-2-hydroxycinnamate + H2O <=> cis-2-Hydroxycinnamate + D-Glucose (R04998, EC 3.2.1.21). Catalysed by beta-glucosidase: D0B54_18640, D0B54_23450, D0B54_08620.
* 3-Dehydroshikimate => 3,5-Dehydroshikimate. 3-Dehydroshikimate + NADP+ <=> 3,5-Dehydroshikimate + NADPH + H+ (R12885, EC 1.1.1.25). Catalysed by shikimate dehydrogenase: D0B54_00290.

## Compounds on the reference map, across all species
S-Adenosyl-L-methionine; Acetyl-CoA; Oxaloacetate; L-Aspartate; L-Methionine; Phosphoenolpyruvate; L-Tryptophan; L-Phenylalanine; L-Tyrosine; Malonyl-CoA; Anthranilate; Agmatine; p-Coumaroyl-CoA; Chorismate; Prephenate; Caffeoyl-CoA; Geranylgeranyl diphosphate; Feruloyl-CoA; trans-Cinnamate; trans,trans-Farnesyl diphosphate; Indole; Shikimate; Coniferyl alcohol; Squalene; Bergaptol; Xanthotoxol; (S)-2,3-Epoxysqualene; 1-O-Galloyl-beta-D-glucose; 3-(2-Hydroxyphenyl)propanoate; Gallate; Scopolin; Bergapten; Scopoletin; trans-2-Hydroxycinnamate; Xanthotoxin; Isopimpinellin; Dihydrocoumarin; 3-Dehydroshikimate; 5-Hydroxyxanthotoxin; Indoleglycerol phosphate; p-Coumaroylagmatine; Pentagalloylglucose; DIMBOA-glucoside; trans-beta-D-Glucosyl-2-hydroxycinnamate; Nicotianamine; (+)-Pinoresinol; cis-2-Hydroxycinnamate; cis-beta-D-Glucosyl-2-hydroxycinnamate; Coumarin; Zeaxanthin; Dronabinol; Cannabidiol; Gramine; Hordatine A; Hordatine B; Crocetin; Crocin; beta-Amyrin; Echinocystic acid; Ginsenoside Rg1; Quillaic acid; Angelicin; Esculetin; Fraxetin; Marmesin; Psoralen; Scoparone; Umbelliferone; Deoxypodophyllotoxin; Dihydroanhydropodorhizol; Lariciresinol; Matairesinol; Cannabidiolic acid; Podophyllotoxin; 3-Hydroxyindolin-2-one; Indolin-2-one; 2'-Deoxymugineic acid; 3''-Deamino-3''-oxonicotianamine; Mugineic acid; 3-Epihydroxymugineic acid; 3-Epihydroxy-2'-deoxymugineic acid; HBOA; DIBOA; DIBOA-glucoside; Picrocrocin; Safranal; Oleanolic acid; trans-Crocetin (beta-D-glucosyl) (beta-D-gentibiosyl) ester; TRIBOA-glucoside; Isoscopoletin; Osthenol; Demethylsuberosin; Secoisolariciresinol; Feruloylagmatine; (+)-Columbianetin; Crocetin dialdehyde; (3S)-3-Hydroxycyclocitral; Dammarenediol-II; beta-D-Glucosyl crocetin; Bis(beta-D-glucosyl) crocetin; beta-D-Gentiobiosyl crocetin; Cannabigerolate; 3,5,7-Trioxododecanoyl-CoA; 2,4-Dihydroxy-6-pentylbenzoate; (-)-Lariciresinol; (-)-Pinoresinol; (+)-Secoisolariciresinol; Ginsenoside Rb1; Protopanaxadiol; Protopanaxatriol; Ginsenoside Rd; Ginsenoside Rg3; Ginsenoside F2; Ginsenoside F1; beta-Citraurin; Bursehernin; (-)-5'-Demethylyatein; Pluviatolide; 6-Hydroxyferuloyl-CoA; 3-(Aminomethyl)indole; (1H-Indol-3-yl)-N-methylmethanamine; Delta9-Tetrahydrocannabinolate; Sideretin; 2,4-Dihydroxycinnamoyl-CoA; Ginsenoside C-K; (20S)-Ginsenoside Rh2; Ginsenoside Rh1; Bergamottin; Epoxybergamottin; 6',7'-Dihydroxybergamottin; 3,5-Dehydroshikimate; 5,8-Dihydroxypsoralen; 8-Hydroxybergapten; 6,7,8-Trihydroxycoumarin; Quillaic acid 3-O-beta-D-glucuronide; Quillaic acid 3-O-beta-D-galactosyl-1,2-beta-D-glucuronide; Quillaic acid 3-O-beta-D-xylosyl-1,3-(beta-D-galactosyl-1,2)-beta-D-glucuronide; Quillaic acid 3-O-alpha-L-rhamnosyl-1,3-(beta-D-galactosyl-1,2)-beta-D-glucuronide; Quillaic acid 3-O-beta-D-xylosyl-1,3-(beta-D-galactosyl-1,2)-beta-D-glucuronide-28-O-beta-D-fucoside; Quillaic acid 3-O-alpha-L-rhamnosyl-1,3-(beta-D-galactosyl-1,2)-beta-D-glucuronide-28-O-beta-D-fucoside; Quillaic acid 3-O-beta-D-xylosyl-1,3-(beta-D-galactosyl-1,2)-beta-D-glucuronide-28-O-alpha-L-rhamnosyl-1,2-beta-D-fucoside; Quillaic acid 3-O-alpha-L-rhamnosyl-1,3-(beta-D-galactosyl-1,2)-beta-D-glucuronide-28-O-alpha-L-rhamnosyl-1,2-beta-D-fucoside; Quillaic acid 3-O-beta-D-xylosyl-1,3-(beta-D-galactosyl-1,2)-beta-D-glucuronide-28-O-beta-D-xylosyl-1,4-alpha-L-rhamnosyl-1,2-beta-D-fucoside; Quillaic acid 3-O-alpha-L-rhamnosyl-1,3-(beta-D-galactosyl-1,2)-beta-D-glucuronide-28-O-beta-D-xylosyl-1,4-alpha-L-rhamnosyl-1,2-beta-D-fucoside; Quillaic acid 3-O-beta-D-xylosyl-1,3-(beta-D-galactosyl-1,2)-beta-D-glucuronide-28-O-beta-D-xylosyl-1,3-beta-D-xylosyl-1,4-alpha-L-rhamnosyl-1,2-beta-D-fucoside; Quillaic acid 3-O-alpha-L-rhamnosyl-1,3-(beta-D-galactosyl-1,2)-beta-D-glucuronide-28-O-beta-D-xylosyl-1,3-beta-D-xylosyl-1,4-alpha-L-rhamnosyl-1,2-beta-D-fucoside; Quillaic acid 3-O-beta-D-xylosyl-1,3-(beta-D-galactosyl-1,2)-beta-D-glucuronide-28-O-beta-D-apiosyl-1,3-beta-D-xylosyl-1,4-alpha-L-rhamnosyl-1,2-beta-D-fucoside; Quillaic acid 3-O-alpha-L-rhamnosyl-1,3-(beta-D-galactosyl-1,2)-beta-D-glucuronide-28-O-beta-D-apiosyl-1,3-beta-D-xylosyl-1,4-alpha-L-rhamnosyl-1,2-beta-D-fucoside; Quillaic acid 3-O-beta-D-xylosyl-1,3-(beta-D-galactosyl-1,2)-beta-D-glucuronide 28-O-beta-D-apiosyl-1,3-beta-D-xylosyl-1,4-(beta-D-glucosyl-1,3)-alpha-L-rhamnosyl-1,2-(alpha-L-rhamnosyl-1,3)-4-O-acetyl-beta-D-fucoside

## Related pathways
* Glycolysis / Gluconeogenesis; Citrate cycle (TCA cycle); Cysteine and methionine metabolism; Phenylalanine, tyrosine and tryptophan biosynthesis; Terpenoid backbone biosynthesis
